One subsystem of 489.7 (emmamglass/ProbioticsAndWomensHealth), a genome-scale metabolic model of Neisseria polysaccharea: 6 reactions and 10 genes.
The model file names no subsystems; reactions are grouped by the subsystem or pathway that their identifiers have in BiGG, VMH, KEGG or MetaCyc, so a group may be only a fragment of its pathway.
Identifiers like tmai:FVE67_06405 are KEGG genes, often of other species, which seem to stand in for this genome's matching genes.

1. Undecaprenyl-diphosphate phosphohydrolase, EC 3.6.1.27
   Bactoprenyl diphosphate + H2O → Undecaprenylphosphate + Phosphate + 2 H+  (cytosol)
   Genes: tmai:FVE67_06405 or psed:DM292_00360 or nma:NMA2077

2. Udpmurac(Oyl-L-Ala-D-Gamma-Glu-L-Lys-D-Ala-D-Ala):Undecaprenyl-Phosphate Phospho-N-Acetylmuramoyl-Pentapeptide-Transferase, EC 2.7.8.13
   UDPMurAc(oyl-L-Ala-D-gamma-Glu-L-Lys-D-Ala-D-Ala) + Undecaprenylphosphate ⇌ MurAc(oyl-L-Ala-D-gamma-Glu-L-Lys-D-Ala-D-Ala)-diphospho- undecaprenol + UMP  (cytosol)
   Genes: nmm:NMBM01240149_1670

3. Udp-N-Acetylmuramoyl-L-Alanyl-Gamma-D-Glutamyl-Meso-2,6-Diaminopimeloyl-D-Alanyl-D-Alanine:Undecaprenyl-Phosphate Phospho-N-Acetylmuramoyl-Pentapeptide-Transferase, EC 2.7.8.13
   UDP-N-acetylmuramoyl-L-alanyl-D-glutamyl-6-carboxy-L-lysyl-D-alanyl- D-alanine + Undecaprenylphosphate ⇌ UMP + Undecaprenyl-diphospho-N-acetylmuramoyl-L-alanyl-D-glutamyl-meso-2-6-diaminopimeloyl-D-alanyl-D-alanine  (cytosol)
   Genes: nmm:NMBM01240149_1670

4. Udp-N-Acetyl-D-Glucosamine:Undecaprenyl-Diphospho-N-Acetylmuramoyl-L-Alanyl-Gamma-D-Glutamyl-Meso-2,6-Diaminopimeloyl-D-Alanyl-D-Alanine 4-Beta-N-Acetylglucosaminlytransferase, EC 2.4.1.227
   Undecaprenyl-diphospho-N-acetylmuramoyl-L-alanyl-D-glutamyl-meso-2-6-diaminopimeloyl-D-alanyl-D-alanine + UDP-N-acetylglucosamine ⇌ Undecaprenyl-diphospho-N-acetylmuramoyl--N-acetylglucosamine-L-ala-D-glu-meso-2-6-diaminopimeloyl-D-ala-D-ala + UDP  (cytosol)
   Genes: nmp:NMBB_0463 or lxy:O159_16300

5. Udp-N-Acetyl-D-Glucosamine:N-Acetyl-Alpha-D-Muramyl(Oyl-L-Ala-Gamma-D-Glu-L-Lys-D-Ala-D-Ala)-Diphosphoundecaprenol 4-Beta-N-Acetylglucosaminlytransferase, EC 2.4.1.227
   MurAc(oyl-L-Ala-D-gamma-Glu-L-Lys-D-Ala-D-Ala)-diphospho- undecaprenol + UDP-N-acetylglucosamine ⇌ Undecaprenyl-diphospho-N-acetylmuramoyl-(N-acetylglucosamine)-L-alanyl-gamma-D-glutamyl-L-lysyl-D-alanyl-D-alanine + UDP  (cytosol)
   Genes: nmp:NMBB_0463 or lxy:O159_16300

6. Udp-N-Acetylmuramoyl-L-Alanyl-D-Glutamyl-L-Lysine:Alanyl-D-Alanine Ligase (Adp-Forming), EC 6.3.2.10
   UDP-N-acetylmuramoyl-L-alanyl-D-glutamyl-L-lysine + ATP + Ala-Ala ⇌ UDP-N-acetylmuramoyl-L-alanyl-D-glutamyl-L-lysyl-D-alanyl-D-alanine + ADP + Phosphate + H+  (cytosol)
   Genes: halk:CUU95_12670 or net:Neut_0908 or hmo:HM1_1592 or nel:NELON_02860

Subsystem: Peptidoglycan biosynthesis